5-phospho-alpha-D-ribose 1-diphosphate biosynthesis in Desulfosporosinus orientis DSM 765

Class: Metabolic intermediate biosynthesis. Proteins placed by automatic annotation (unreviewed entries).

Sub-pathway: 5-phospho-alpha-D-ribose 1-diphosphate from D-ribose 5-phosphate (route I)
Step 1 of 1: ribose-phosphate diphosphokinase (EC 2.7.6.1). Genes: prs (Desor_0058, G7W7E5)
  D-ribose 5-phosphate + ATP = 5-phospho-alpha-D-ribose 1-diphosphate + AMP + H(+) [RHEA:15609]

Not placed at a step:
Member: phosphopentomutase (EC 5.4.2.7). Genes: deoB (Desor_1066, G7W894)
  alpha-D-ribose 1-phosphate = D-ribose 5-phosphate [RHEA:18793]
  2-deoxy-alpha-D-ribose 1-phosphate = 2-deoxy-D-ribose 5-phosphate [RHEA:27658]
